Acetyl-CoA biosynthesis in Desulfobaculum bizertense DSM 18034

Class: Metabolic intermediate biosynthesis. Proteins placed by automatic annotation (unreviewed entries).

Sub-pathway: acetyl-CoA from acetate
Step 1 of 2: acetate kinase (EC 2.7.2.1). Genes: ackA (SAMN02745702_00335, A0A1T4VHN6)
  acetate + ATP = acetyl phosphate + ADP [RHEA:11352]
Step 2 of 2: phosphate acetyltransferase (EC 2.3.1.8). Genes: SAMN02745702_00334 (A0A1T4VHV3)
  acetyl-CoA + phosphate = acetyl phosphate + CoA [RHEA:19521]
